7-cyano-7-deazaguanine biosynthesis in Cecembia rubra

Class: Purine metabolism. Proteins placed by automatic annotation (unreviewed entries).

Member: 6-carboxytetrahydropterin synthase (EC 4.1.2.50). Genes: CLV48_11289 (A0A2P8DWZ5), CLV48_104292 (A0A2P8E6Q4), CLV48_101723 (A0A2P8EE81)
  7,8-dihydroneopterin 3'-triphosphate + H2O = 6-carboxy-5,6,7,8-tetrahydropterin + triphosphate + acetaldehyde + 2 H(+) [RHEA:27966]
Member: 7-carboxy-7-deazaguanine synthase (EC 4.3.99.3). Genes: queE (CLV48_11283, A0A2P8DWZ4)
  6-carboxy-5,6,7,8-tetrahydropterin + H(+) = 7-carboxy-7-carbaguanine + NH4(+) [RHEA:27974]
